EMBL GEMs Photobacterium kishitanii ATCC BAA 1194: Vitamins and Cofactor Biosynthesis
Organism: Photobacterium kishitanii ATCC BAA 1194
4 reactions and 2 genes.
The model file names no subsystems; reactions are grouped by the subsystem or pathway that their identifiers have in BiGG, VMH, KEGG or MetaCyc, so a group may be only a fragment of its pathway.

1. Acyl Carrier Protein Synthase (ACPS), EC 3.6.1.-
   Coenzyme A + H2O → 2 H+ + Pantetheine 4'-phosphate + Adenosine 3',5'-bisphosphate  (cytosol)
   Genes: WP_045044374.1

2. Hydroxymethylpyrimidine kinase (CTP) (HMPK2)
   4-Amino-5-hydroxymethyl-2-methylpyrimidine + CTP → 4-Amino-2-methyl-5-phosphomethylpyrimidine + CDP + H+  (cytosol)
   Genes: WP_045044798.1

3. Hydroxymethylpyrimidine kinase (UTP) (HMPK3)
   4-Amino-5-hydroxymethyl-2-methylpyrimidine + UTP → 4-Amino-2-methyl-5-phosphomethylpyrimidine + H+ + UDP  (cytosol)
   Genes: WP_045044798.1

4. Hydroxymethylpyrimidine kinase (GTP) (HMPK4)
   4-Amino-5-hydroxymethyl-2-methylpyrimidine + GTP → 4-Amino-2-methyl-5-phosphomethylpyrimidine + GDP + H+  (cytosol)
   Genes: WP_045044798.1